NAD/NADH phosphorylation and dephosphorylation

Organism: Physcomitrella patens
Source: MossCyc enzyme list, placed on PMN pathways by enzyme name (computationally predicted pathway/genome database)

Identifier: PWY-5083
Pathway class: NAD Metabolism
Linked pathways: NAD+ -> NAD de novo biosynthesis I (from aspartate)
Evidence in the reference record: computational

Summary (from the reference record of this pathway):
General Background The pyridine nucleotides coenzymes NAD and NADP are omnipresent in all living organisms and are involved in a vast amount of reactions with an enormous variety of corresponding enzymes (>17% of all classified enzymes). The majority of these enzymes exhibit absolute stereospecificity, and use the coenzymes as acceptors for a hydride ion (H-) or an equivalent thereof originating from the reaction substrate. In most cases there is a specific interaction between the enzyme and the coenzyme, causing a change in the coenzyme stereochemistry. Based on this fact the pyridine nucleotide coenzymes are sometimes referred to as "cosubstrates" [PMID 3157549]. The dynamics and regulative aspects of both phosphorylation and desphosphorylation of NAD and NADH are not well understood. Whereas the importance of e.g. NAD(H) and NADP(H) is obvious through their close involvement in energy metabolism and reductive biosynthesis, their interconversion and the role of some of the participating enzymes requires further research. About This Pathway NAD kinases are found in all organisms indicating a crucial role for this enzyme. The enzymes have been discussed in the context of maintaining a physiological balance of reactive oxygen species (ROS) generated in mitochondria [PMID 15247403], where significant changes in the NADP+/NAD+ ratio arte observed upon oxidative stress [PMID 11337409]. On the other side a novel NADH kinase has been identified in Arabidopsis which is not associated with mitochondria and related metabolic processes. This NADH kinase has been discussed in connection with an increased metabolic flexibility of nicotinamide metabolism by uncoupling NADP+ synthesis from the redox status of the corresponding pool. However, further research is required to precisely describe its physiological role in the cell [PMID 15347288]. The interconversion of NAD+ to NAD(H) can be performed by two enzymes that are included in this pathway, the NAD(P) transhydrogenase (E.C. 1.6.1.1) where another pyridine nucleotide redox carrier is the acceptor of the hydride ion [PMID 10548498], and the NADH-ubiquinone oxidoreductase (E.C. 1.6.5.3), (also referred to as complex I), which couples oxidation of NAD(H) to the reduction of ubiquinone (and vice versa) [PMID 12837548]. The hydrolysis of NADP and NADPH in plants is carried out by corresponding phosphatases in dependence on the plant developmental stages and metabolic requirements. The NADP phosphatase activity correlates with the dormancy state of Avena sativa caryopses being involved in the maintenance of steady ratios of NADP and NADPH during seed imbibition, in spite of likewise increased NAD kinase activities [PMID 10944152]. While all of the processes and reactions mentioned so far are universal, the last two enzymes in this pathway have been described only in certain eukaryotic organisms. NADH kinase has been described only in green plants and several yeast species [PMID 15347288, 642063, 642066], and NADPH phosphatase was described only in Zea mays [PMID 16658848].

Reaction steps:
1. NAD+ + NADPH <=> NADH + NADP+ (EC 1.6.1.2, 1.6.1.1, 1.6.1.3; PYRNUTRANSHYDROGEN-RXN)
   no enzyme is linked to this step in the database
   follows step 3
2. NAD+ + ATP => H+ + NADP+ + ADP (EC 2.7.1, 2.7.1.23; NAD-KIN-RXN)
   enzyme: NAD kinase, encoded by Pp3c25_12850, Pp3c18_2030, Pp3c14_23600, Pp3c10_23020, Pp3c6_3660
   follows step 3
3. NADP+ + H2O => NAD+ + phosphate (EC 3.1.3.108; RXN-5822; location: periplasm (sensu Gram-negative Bacteria), cytosol)
   no enzyme is linked to this step in the database
   follows step 1
4. 4 H+ [out] + NAD+ [in] + a ubiquinol <=> 5 H+ [in] + NADH [in] + a ubiquinone (EC 7.1.1.2; NADH-DEHYDROG-A-RXN; location: inner membrane (sensu Gram-negative Bacteria))
   enzyme: NADH:ubiquinone oxidoreductase, encoded by Pp3c6_7760, Pp3s30_930, Pp3s30_931, Pp3c23_3430, Pp3c14_12290, Pp3c1_33500, Pp3c17_19710, Pp3c24_18540, Pp3c10_3800, Pp3c10_11280
   enzyme: NADH:ubiquinone oxidoreductase (H+-transporting), encoded by Pp3c6_27070, Pp3c20_23530, Pp3c21_8460, Pp3c5_4240, Pp3c10_11190, Pp3c6_17930, Pp3c5_12290, Pp3c2_32980, Pp3c6_28950, Pp3c2_23500, Pp3c11_13470, Pp3c23_19840, Pp3c2_9810, Pp3c23_22110, Pp3c11_850, Pp3c25_300, Pp3c2_3180, Pp3c5_25790, Pp3c2_10430, Pp3c11_22520, Pp3c14_13800, Pp3c2_30660, Pp3c2_9813, Pp3c14_9070, Pp3c14_25130, Pp3c14_2790, Pp3c14_4060, Pp3c14_11220, Pp3c8_17050, Pp3c16_220, Pp3c19_19270, Pp3c1_35920, Pp3c1_34110, Pp3c1_34140, Pp3c1_37620, Pp3c19_3330, Pp3c1_22500, Pp3c4_20970, Pp3c1_24730, Pp3c4_16870, Pp3c4_17990, Pp3c10_5690, Pp3c7_20680, Pp3c1_34100, Pp3c19_3320, Pp3c1_7500, Pp3c19_1760, Pp3c7_19540, Pp3c7_10190, Pp3c12_14210, Pp3c7_4200, Pp3c15_20620, Pp3c24_19370, Pp3c16_5910, Pp3c16_2570, Pp3c12_12240, Pp3c15_4330, Pp3c15_25830, Pp3c3_16790, Pp3c12_4050, Pp3c3_8640, Pp3c9_26150, Pp3c10_5720, Pp3c9_8460, Pp3c6_27080, Pp3c15_14890, Pp3c13_3240, Pp3c13_10840
5. NADH + ATP => H+ + NADPH + ADP (EC 2.7.1, 2.7.1.86; NADH-KINASE-RXN)
   no enzyme is linked to this step in the database
   follows step 6
6. NADPH + H2O => NADH + phosphate (EC 3.1.3; RXN-7703)
   no enzyme is linked to this step in the database
   follows step 4

Genes (83): Pp3c25_12850, Pp3c18_2030, Pp3c14_23600, Pp3c10_23020, Pp3c6_3660, Pp3c6_7760, Pp3c6_27070, Pp3c20_23530, Pp3c21_8460, Pp3c5_4240, Pp3c10_11190, Pp3c6_17930, Pp3c5_12290, Pp3c2_32980, Pp3c6_28950, Pp3c2_23500, Pp3c11_13470, Pp3c23_19840, Pp3c2_9810, Pp3s30_930, Pp3s30_931, Pp3c23_22110, Pp3c11_850, Pp3c23_3430, Pp3c25_300, Pp3c2_3180, Pp3c5_25790, Pp3c2_10430, Pp3c11_22520, Pp3c14_13800, Pp3c2_30660, Pp3c2_9813, Pp3c14_9070, Pp3c14_25130, Pp3c14_2790, Pp3c14_4060, Pp3c14_12290, Pp3c14_11220, Pp3c8_17050, Pp3c16_220, Pp3c19_19270, Pp3c1_35920, Pp3c1_34110, Pp3c1_34140, Pp3c1_33500, Pp3c1_37620, Pp3c19_3330, Pp3c1_22500, Pp3c4_20970, Pp3c17_19710, Pp3c1_24730, Pp3c4_16870, Pp3c4_17990, Pp3c10_5690, Pp3c7_20680, Pp3c1_34100, Pp3c19_3320, Pp3c1_7500, Pp3c19_1760, Pp3c7_19540, Pp3c7_10190, Pp3c12_14210, Pp3c7_4200, Pp3c24_18540, Pp3c15_20620, Pp3c24_19370, Pp3c16_5910, Pp3c16_2570, Pp3c12_12240, Pp3c15_4330, Pp3c15_25830, Pp3c3_16790, Pp3c10_3800, Pp3c12_4050, Pp3c3_8640, Pp3c9_26150, Pp3c10_5720, Pp3c9_8460, Pp3c6_27080, Pp3c15_14890, Pp3c13_3240, Pp3c10_11280, Pp3c13_10840
